UMP biosynthesis via de novo pathway in Roseospira marina

Class: Pyrimidine metabolism. Proteins placed by automatic annotation (unreviewed entries).

Sub-pathway: (S)-dihydroorotate from bicarbonate
Step 1 of 3: carbamoyl-phosphate synthase (glutamine-hydrolyzing) (EC 6.3.5.5); glutaminase (EC 3.5.1.2). Genes: carA (F1188_01900, A0A5M6IH89)
  hydrogencarbonate + L-glutamine + 2 ATP + H2O = carbamoyl phosphate + L-glutamate + 2 ADP + phosphate + 2 H(+) [RHEA:18633]
  L-glutamine + H2O = L-glutamate + NH4(+) [RHEA:15889]
Step 1 of 3: carbamoyl-phosphate synthase (glutamine-hydrolyzing) (EC 6.3.5.5); carbamoyl-phosphate synthase (ammonia) (EC 6.3.4.16). Genes: carB (F1188_09495, A0A5M6IC11)
  hydrogencarbonate + L-glutamine + 2 ATP + H2O = carbamoyl phosphate + L-glutamate + 2 ADP + phosphate + 2 H(+) [RHEA:18633]
  hydrogencarbonate + NH4(+) + 2 ATP = carbamoyl phosphate + 2 ADP + phosphate + 2 H(+) [RHEA:18029]
Step 2 of 3: aspartate carbamoyltransferase (EC 2.1.3.2). Genes: pyrB (F1188_09805, A0A5M6ICN9)
  carbamoyl phosphate + L-aspartate = N-carbamoyl-L-aspartate + phosphate + H(+) [RHEA:20013]

Sub-pathway: orotate from (S)-dihydroorotate (quinone route)
Step 1 of 1: dihydroorotate dehydrogenase (quinone) (EC 1.3.5.2). Genes: F1188_07905 (A0A5M6ICD4)
  (S)-dihydroorotate + a quinone = orotate + a quinol [RHEA:30187]

Sub-pathway: UMP from orotate
Step 1 of 2: orotate phosphoribosyltransferase (EC 2.4.2.10). Genes: pyrE (F1188_10445, A0A5M6IBM0)
  orotidine 5'-phosphate + diphosphate = orotate + 5-phospho-alpha-D-ribose 1-diphosphate [RHEA:10380]
Step 2 of 2: orotidine-5'-phosphate decarboxylase (EC 4.1.1.23). Genes: pyrF (F1188_13840, A0A5M6IAZ4)
  orotidine 5'-phosphate + H(+) = UMP + CO2 [RHEA:11596]

Not placed at a step:
Other members. Genes: F1188_08340 (A0A5M6ICS8)
